Organism: Cytobacillus oceanisediminis. Proteins placed by automatic annotation (unreviewed entries).

Member: molybdopterin molybdotransferase (EC 2.10.1.1). Genes: IQ19_04921 (A0A562J8I3)
  adenylyl-molybdopterin + molybdate = Mo-molybdopterin + AMP + H(+) [RHEA:35047]
Member: GTP 3',8-cyclase (EC 4.1.99.22). Genes: moaA (IQ19_04919, A0A562J961)
  GTP + AH2 + S-adenosyl-L-methionine = (8S)-3',8-cyclo-7,8-dihydroguanosine 5'-triphosphate + 5'-deoxyadenosine + L-methionine + A + H(+) [RHEA:49576]
Member: cyclic pyranopterin monophosphate synthase (EC 4.6.1.17). Genes: moaC (IQ19_05206, A0A562J5W5)
  (8S)-3',8-cyclo-7,8-dihydroguanosine 5'-triphosphate = cyclic pyranopterin phosphate + diphosphate [RHEA:49580]
Other members. Genes: IQ19_04167 (A0A2V3A324), IQ19_03535 (A0A562JN55)

Pathway: molybdopterin biosynthesis (cofactor biosynthesis) in Cytobacillus oceanisediminis.
